Organism: Alistipes putredinis DSM 17216. Proteins placed by automatic annotation (unreviewed entries).

Sub-pathway: (R)-pantoate from 3-methyl-2-oxobutanoate
Step 1 of 2: 3-methyl-2-oxobutanoate hydroxymethyltransferase (EC 2.1.2.11). Genes: panB (ALIPUT_01693, B0MX94)
  (6R)-5,10-methylene-5,6,7,8-tetrahydrofolate + 3-methyl-2-oxobutanoate + H2O = 2-dehydropantoate + (6S)-5,6,7,8-tetrahydrofolate [RHEA:11824]

Sub-pathway: beta-alanine from L-aspartate
Step 1 of 1: aspartate 1-decarboxylase (EC 4.1.1.11). Genes: panD (ALIPUT_01369, B0MW67)
  L-aspartate + H(+) = beta-alanine + CO2 [RHEA:19497]

Sub-pathway: (R)-pantothenate from (R)-pantoate and beta-alanine
Step 1 of 1: pantoate--beta-alanine ligase (AMP-forming) (EC 6.3.2.1). Genes: panC (ALIPUT_01368, B0MW66)
  (R)-pantoate + beta-alanine + ATP = (R)-pantothenate + AMP + diphosphate + H(+) [RHEA:10912]

Pathway: (R)-pantothenate biosynthesis (cofactor biosynthesis) in Alistipes putredinis DSM 17216.
